Pathway: D-Amino acid metabolism - Zymobacter palmae
KEGG pathway zpl00470
Organism: Zymobacter palmae (Prokaryotes > Bacteria > other Gammaproteobacteria > Zymobacter)
The steps and any description are KEGG's general ones. This genome's genes are matched to them by orthology.
Class: Metabolism > Metabolism of other amino acids

Reactions
  L-Alanine <=> D-Alanine (R00401, EC 5.1.1.1). Catalysed by alanine racemase: ZBT109_2035.
  D-Alanine => D-Alanyl-D-alanine. ATP + 2 D-Alanine <=> ADP + Orthophosphate + D-Alanyl-D-alanine (R01150, EC 6.3.2.4). Catalysed by D-alanine-D-alanine ligase: ZBT109_0905.
  D-Glutamine => D-Glutamate. D-Glutamine + H2O <=> D-Glutamate + Ammonia (R01579, EC 3.5.1.2). Catalysed by phosphoribosylformylglycinamidine synthase subunit PurQ / glutaminase: ZBT109_1952.
  D-Glutamate => UDP-N-acetylmuramoyl-L-alanyl-D-glutamate. ATP + UDP-N-acetylmuramoyl-L-alanine + D-Glutamate <=> ADP + Orthophosphate + UDP-N-acetylmuramoyl-L-alanyl-D-glutamate (R02783, EC 6.3.2.9). Catalysed by UDP-N-acetylmuramoylalanine--D-glutamate ligase: ZBT109_0901.
  N-Acetyl-D-glutamate <=> N-Acetyl-L-glutamate (R13097, EC 5.1.1.25). Catalysed by L-Ala-D/L-Glu epimerase / N-acetyl-D-glutamate racemase: ZBT109_1768.
  L-Glutamate <=> D-Glutamate (R00260, EC 5.1.1.3). Catalysed by glutamate racemase: ZBT109_0570.
  LL-2,6-Diaminoheptanedioate <=> meso-2,6-Diaminoheptanedioate (R02735, EC 5.1.1.7). Catalysed by diaminopimelate epimerase: ZBT109_2441.
  meso-2,6-Diaminoheptanedioate => L-Lysine. meso-2,6-Diaminoheptanedioate <=> L-Lysine + CO2 (R00451, EC 4.1.1.20). Catalysed by diaminopimelate decarboxylase: ZBT109_2440.
